# Cytoskeleton organisation > nuclear dynamics > nuclear shape determination > regulatory factor (SUN3/4/5)

Organism: Coffea canephora
Source: MapMan bin assignment (PLAZA 5.0)

Genes assigned to this bin (3):
- Cc08_g16250
- Cc10_g13500
- Cc10_g16030

Identifier: 20.4.3.4
Parent bin: Cytoskeleton organisation > nuclear dynamics > nuclear shape determination
